Protein glycosylation in Gimesia panareensis

Class: Protein modification. Proteins placed by automatic annotation (unreviewed entries).

Other members. Genes: yrrB_1 (Enr10x_03090, A0A517ZZU9)
